Glycine cleavage in Haloplanus aerogenes JCM 16430

Genome GCF_003856835.1 (Euryarchaeota); 5 of 5 orthologous groups present.

- GcvP1, Glycine cleavage system protein P (pyridoxal-binding), N-terminal domain (COG0403; EC 1.4.4.2): DU502_RS00305 (WP_121921249.1, 442 aa)
- GcvP2, Glycine cleavage system protein P (pyridoxal-binding), C-terminal domain (COG1003; EC 1.4.4.2): DU502_RS00300 (WP_121921250.1, 486 aa)
- GcvT, Glycine cleavage system protein T (aminomethyltransferase) (COG0404; EC 2.1.2.10): DU502_RS11575 (WP_121921904.1, 844 aa), DU502_RS14270 (WP_121920178.1, 364 aa), DU502_RS15680 (WP_121921685.1, 866 aa), DU502_RS15690 (WP_121921687.1, 459 aa), DU502_RS16570 (WP_121921763.1, 363 aa)
- GcvH, Glycine cleavage system protein H (lipoate-binding) (COG0509): DU502_RS14265 (WP_121920179.1, 127 aa)
- Lpd, Dihydrolipoyl dehydrogenase (COG1249; EC 1.8.1.4): DU502_RS00275 (WP_121921255.1, 474 aa)
